Non-homologous end-joining - Emiliania huxleyi
KEGG pathway ehx03450
Organism: Emiliania huxleyi (Eukaryotes > Protists > other Eukaryota > Haptophyta)
Projected from a reference pathway through KEGG orthologs, so not all of it need apply to this organism.
Class: Genetic Information Processing > Replication and repair

## Genes
EMIHUDRAFT_453298: hypothetical protein [K10884]
EMIHUDRAFT_204744: hypothetical protein [K10885]
EMIHUDRAFT_219460: hypothetical protein [K10885]
EMIHUDRAFT_214242: hypothetical protein [K03512; EC 2.7.7.7, 4.2.99.-]
EMIHUDRAFT_237588: hypothetical protein [K03512; EC 2.7.7.7, 4.2.99.-]
EMIHUDRAFT_206541: hypothetical protein [K03513; EC 2.7.7.7]
EMIHUDRAFT_558171: DNA polymeras-like protein mu [K03513; EC 2.7.7.7]
EMIHUDRAFT_558172: DNA polymeras-like protein mu [K03513; EC 2.7.7.7]
EMIHUDRAFT_106144: hypothetical protein [K10777; EC 6.5.1.1]
EMIHUDRAFT_454811: hypothetical protein [K10777; EC 6.5.1.1]
EMIHUDRAFT_458837: putative DNA ligase [K10777; EC 6.5.1.1]
EMIHUDRAFT_98533: hypothetical protein [K10865]
EMIHUDRAFT_101628: hypothetical protein [K04799; EC 3.1.-.-]
